Phosphatidylethanolamine biosynthesis in Granulicella pectinivorans

Class: Phospholipid metabolism. Proteins placed by automatic annotation (unreviewed entries).

Sub-pathway: phosphatidylethanolamine from CDP-diacylglycerol
Step 2 of 2: phosphatidylserine decarboxylase (EC 4.1.1.65). Genes: psd (SAMN05421771_3303, A0A1I6MR00)
  a 1,2-diacyl-sn-glycero-3-phospho-L-serine + H(+) = a 1,2-diacyl-sn-glycero-3-phosphoethanolamine + CO2 [RHEA:20828]
